Redox homeostasis > glutathione-based redox regulation
Trifolium pratense, MapMan bin assignment (PLAZA 5.0)

Identifier: 10.3
Parent bin: Redox homeostasis
Child terms with annotated genes: Redox homeostasis > glutathione-based redox regulation > glutathione biosynthesis (4); Redox homeostasis > glutathione-based redox regulation > glutathione degradation (4); Redox homeostasis > glutathione-based redox regulation > glutathione S-transferase activities (52)

Redox homeostasis > glutathione-based redox regulation > glutathione biosynthesis (4):
TPR.G12862 TPR.G33164 TPR.G33204 TPR.G6641

Redox homeostasis > glutathione-based redox regulation > glutathione degradation (4):
- TPR.G10398
- TPR.G12446
- TPR.G25804
- TPR.G2837

Redox homeostasis > glutathione-based redox regulation > glutathione S-transferase activities (52):
TPR.G24732, TPR.G13396, TPR.G7339, TPR.G24726, TPR.G15292, TPR.G22586, TPR.G26413, TPR.G24724, TPR.G12850, TPR.G33998, TPR.G6817, TPR.G5979, TPR.G12805, TPR.G26728, TPR.G24673, TPR.G24731, TPR.G24727, TPR.G36425, TPR.G21851, TPR.G5944, TPR.G24730, TPR.G32528, TPR.G18267, TPR.G24725, TPR.G15236,
TPR.G24631, TPR.G6811, TPR.G5288, TPR.G25271, TPR.G29061, TPR.G26664, TPR.G13629, TPR.G33991, TPR.G24633, TPR.G18432, TPR.G24728, TPR.G18435, TPR.G35848, TPR.G24729, TPR.G34230, TPR.G25279, TPR.G21470, TPR.G30620, TPR.G26719, TPR.G10405, TPR.G33987, TPR.G13886, TPR.G9416, TPR.G4109, TPR.G32558,
TPR.G12561, TPR.G37138
